Purine nucleoside salvage in Anaerostipes caccae L1-92

Class: Purine metabolism. Proteins placed by automatic annotation (unreviewed entries).

Member: purine-nucleoside phosphorylase (EC 2.4.2.1). Genes: ANACAC_01507 (B0MD64)
  a purine 2'-deoxy-D-ribonucleoside + phosphate = a purine nucleobase + 2-deoxy-alpha-D-ribose 1-phosphate [RHEA:36431]
